Pathway: Peptidoglycan biosynthesis - Spirosoma aureum
KEGG pathway spib00550
Organism: Spirosoma aureum (Prokaryotes > Bacteria > Bacteroidota > Spirosoma)
The steps and any description are KEGG's general ones. This genome's genes are matched to them by orthology.
Class: Metabolism > Glycan biosynthesis and metabolism

Peptidoglycan is a macromolecule made of long aminosugar strands cross-linked by short peptides. It forms the cell wall in bacteria surrounding the cytoplasmic membrane. The glycan strands are typically comprised of repeating N-acetylglucosamine (GlcNAc) and N-acetylmuramic acid (MurNAc) disaccharides. Each MurNAc is linked to a peptide of three to five amino acid residues. Disaccharide subunits are first assembled on the cytoplasmic side of the bacterial membrane on a polyisoprenoid anchor (lipid I and II). Polymerization of disaccharide subunits by transglycosylases and cross-linking of glycan strands by transpeptidases occur on the other side of the membrane. Bacterial cell wall biosynthesis inhibitors form a major class of antibiotics.

## Reactions
  UDP-N-acetyl-alpha-D-glucosamine => UDP-N-acetyl-3-(1-carboxyvinyl)-D-glucosamine. Phosphoenolpyruvate + UDP-N-acetyl-alpha-D-glucosamine <=> UDP-N-acetyl-3-(1-carboxyvinyl)-D-glucosamine + Orthophosphate (R00660, EC 2.5.1.7). Catalysed by UDP-N-acetylglucosamine 1-carboxyvinyltransferase: murA (G8759_09630).
  UDP-N-acetyl-3-(1-carboxyvinyl)-D-glucosamine => UDP-N-acetylmuramate. UDP-N-acetylmuramate + NAD+ <=> UDP-N-acetyl-3-(1-carboxyvinyl)-D-glucosamine + NADH + H+ (R03191, EC 1.3.1.98). Catalysed by UDP-N-acetylmuramate dehydrogenase: murB (G8759_01130).
  UDP-N-acetylmuramate => UDP-N-acetylmuramoyl-L-alanine. ATP + UDP-N-acetylmuramate + L-Alanine <=> ADP + Orthophosphate + UDP-N-acetylmuramoyl-L-alanine (R03193, EC 6.3.2.8). Catalysed by UDP-N-acetylmuramate--alanine ligase: G8759_34870.
  UDP-N-acetylmuramoyl-L-alanine => UDP-N-acetylmuramoyl-L-alanyl-D-glutamate. ATP + UDP-N-acetylmuramoyl-L-alanine + D-Glutamate <=> ADP + Orthophosphate + UDP-N-acetylmuramoyl-L-alanyl-D-glutamate (R02783, EC 6.3.2.9). Catalysed by UDP-N-acetylmuramoylalanine--D-glutamate ligase: murD (G8759_34885).
  UDP-N-acetylmuramoyl-L-alanyl-gamma-D-glutamyl-L-lysine + D-Alanyl-D-alanine => UDPMurNAc(oyl-L-Ala-D-gamma-Glu-L-Lys-D-Ala-D-Ala). ATP + UDP-N-acetylmuramoyl-L-alanyl-gamma-D-glutamyl-L-lysine + D-Alanyl-D-alanine <=> ADP + Orthophosphate + UDPMurNAc(oyl-L-Ala-D-gamma-Glu-L-Lys-D-Ala-D-Ala) (R04573, EC 6.3.2.10). Catalysed by Alr-MurF fusion protein: G8759_13340; UDP-N-acetylmuramoyl-tripeptide--D-alanyl-D-alanine ligase: G8759_11090.
  UDPMurNAc(oyl-L-Ala-D-gamma-Glu-L-Lys-D-Ala-D-Ala) + di-trans,poly-cis-Undecaprenyl phosphate => MurAc(oyl-L-Ala-D-gamma-Glu-L-Lys-D-Ala-D-Ala)-diphospho-undecaprenol. UDPMurNAc(oyl-L-Ala-D-gamma-Glu-L-Lys-D-Ala-D-Ala) + di-trans,poly-cis-Undecaprenyl phosphate <=> UMP + MurAc(oyl-L-Ala-D-gamma-Glu-L-Lys-D-Ala-D-Ala)-diphospho-undecaprenol (R05629, EC 2.7.8.13). Catalysed by phospho-N-acetylmuramoyl-pentapeptide-transferase: G8759_34935.
  MurAc(oyl-L-Ala-D-gamma-Glu-L-Lys-D-Ala-D-Ala)-diphospho-undecaprenol => Undecaprenyl-diphospho-N-acetylmuramoyl-(N-acetylglucosamine)-L-alanyl-gamma-D-glutamyl-L-lysyl-D-alanyl-D-alanine. MurAc(oyl-L-Ala-D-gamma-Glu-L-Lys-D-Ala-D-Ala)-diphospho-undecaprenol + UDP-N-acetyl-alpha-D-glucosamine <=> Undecaprenyl-diphospho-N-acetylmuramoyl-(N-acetylglucosamine)-L-alanyl-gamma-D-glutamyl-L-lysyl-D-alanyl-D-alanine + UDP (R05662, EC 2.4.1.227). Catalysed by UDP-N-acetylglucosamine--N-acetylmuramyl-(pentapeptide) pyrophosphoryl-undecaprenol N-acetylglucosamine transferase: murG (G8759_34875).
  UDP-N-acetylmuramoyl-L-alanyl-D-glutamate => UDP-N-acetylmuramoyl-L-alanyl-gamma-D-glutamyl-meso-2,6-diaminopimelate. ATP + UDP-N-acetylmuramoyl-L-alanyl-D-glutamate + meso-2,6-Diaminoheptanedioate <=> ADP + Orthophosphate + UDP-N-acetylmuramoyl-L-alanyl-gamma-D-glutamyl-meso-2,6-diaminopimelate (R02788, EC 6.3.2.13). Catalysed by UDP-N-acetylmuramoyl-L-alanyl-D-glutamate--2,6-diaminopimelate ligase: G8759_34940.
  UDP-N-acetylmuramoyl-L-alanyl-gamma-D-glutamyl-meso-2,6-diaminopimelate + D-Alanyl-D-alanine => UDP-N-acetylmuramoyl-L-alanyl-D-glutamyl-6-carboxy-L-lysyl-D-alanyl-D-alanine. ATP + UDP-N-acetylmuramoyl-L-alanyl-gamma-D-glutamyl-meso-2,6-diaminopimelate + D-Alanyl-D-alanine <=> ADP + Orthophosphate + UDP-N-acetylmuramoyl-L-alanyl-D-glutamyl-6-carboxy-L-lysyl-D-alanyl-D-alanine (R04617, EC 6.3.2.10). Catalysed by Alr-MurF fusion protein: G8759_13340; UDP-N-acetylmuramoyl-tripeptide--D-alanyl-D-alanine ligase: G8759_11090.
  UDP-N-acetylmuramoyl-L-alanyl-D-glutamyl-6-carboxy-L-lysyl-D-alanyl-D-alanine + di-trans,poly-cis-Undecaprenyl phosphate => Undecaprenyl-diphospho-N-acetylmuramoyl-L-alanyl-D-glutamyl-meso-2,6-diaminopimeloyl-D-alanyl-D-alanine. UDP-N-acetylmuramoyl-L-alanyl-D-glutamyl-6-carboxy-L-lysyl-D-alanyl-D-alanine + di-trans,poly-cis-Undecaprenyl phosphate <=> UMP + Undecaprenyl-diphospho-N-acetylmuramoyl-L-alanyl-D-glutamyl-meso-2,6-diaminopimeloyl-D-alanyl-D-alanine (R05630, EC 2.7.8.13). Catalysed by phospho-N-acetylmuramoyl-pentapeptide-transferase: G8759_34935.
  Undecaprenyl-diphospho-N-acetylmuramoyl-L-alanyl-D-glutamyl-meso-2,6-diaminopimeloyl-D-alanyl-D-alanine => Undecaprenyl-diphospho-N-acetylmuramoyl-(N-acetylglucosamine)-L-alanyl-D-glutamyl-meso-2,6-diaminopimeloyl-D-alanyl-D-alanine. Undecaprenyl-diphospho-N-acetylmuramoyl-L-alanyl-D-glutamyl-meso-2,6-diaminopimeloyl-D-alanyl-D-alanine + UDP-N-acetyl-alpha-D-glucosamine <=> Undecaprenyl-diphospho-N-acetylmuramoyl-(N-acetylglucosamine)-L-alanyl-D-glutamyl-meso-2,6-diaminopimeloyl-D-alanyl-D-alanine + UDP (R05032, EC 2.4.1.227). Catalysed by UDP-N-acetylglucosamine--N-acetylmuramyl-(pentapeptide) pyrophosphoryl-undecaprenol N-acetylglucosamine transferase: murG.
  UDP-N-acetyl-3-(1-carboxyvinyl)-D-glucosamine => UDP-N-acetylmuramate. UDP-N-acetylmuramate + NADP+ <=> UDP-N-acetyl-3-(1-carboxyvinyl)-D-glucosamine + NADPH + H+ (R03192, EC 1.3.1.98). Catalysed by UDP-N-acetylmuramate dehydrogenase: murB.
  D-Alanine <=> D-Alanyl-D-alanine. ATP + 2 D-Alanine <=> ADP + Orthophosphate + D-Alanyl-D-alanine (R01150, EC 6.3.2.4). Catalysed by D-alanine-D-alanine ligase: G8759_06950.
  trans,trans-Farnesyl diphosphate => di-trans,poly-cis-Undecaprenyl diphosphate. trans,trans-Farnesyl diphosphate + 8 Isopentenyl diphosphate <=> di-trans,poly-cis-Undecaprenyl diphosphate + 8 Diphosphate (R06447, EC 2.5.1.31). Catalysed by undecaprenyl diphosphate synthase: G8759_04500.
  di-trans,poly-cis-Undecaprenyl diphosphate => di-trans,poly-cis-Undecaprenyl phosphate. di-trans,poly-cis-Undecaprenyl diphosphate + H2O <=> di-trans,poly-cis-Undecaprenyl phosphate + Orthophosphate (R05627, EC 3.6.1.27). Catalysed by undecaprenyl-diphosphatase: G8759_13435; undecaprenyl-diphosphatase: G8759_26455.

## Other genes on the map
  mtgA (G8759_24165): monofunctional biosynthetic peptidoglycan transglycosylase [K03814; EC 2.4.99.28]
  G8759_07085: penicillin-binding protein [K05366; EC 2.4.99.28, 3.4.16.4]
  G8759_08270: penicillin-binding protein [K05366; EC 2.4.99.28, 3.4.16.4]
  pbpC (G8759_35330): penicillin-binding protein 1C [K05367; EC 2.4.99.28]
  G8759_08405: peptidoglycan glycosyltransferase [K05515; EC 3.4.16.4]
  G8759_34945: transpeptidase family protein [K03587; EC 3.4.16.4]
  dacB (G8759_29240): D-alanyl-D-alanine carboxypeptidase/D-alanyl-D-alanine-endopeptidase [K07259; EC 3.4.16.4, 3.4.21.-]
  G8759_01505: peptidase S13 [K07259; EC 3.4.16.4, 3.4.21.-]
